Organism: Populus trichocarpa
Source: PlantRegMap
Method: promoter scan with the factor's binding motif, no further support

Genes with the motif in their promoter (403):
Potri.009G098600, Potri.013G072000, Potri.001G076300, Potri.001G088700, Potri.008G102800, Potri.003G066900, Potri.001G382000, Potri.015G050000, Potri.006G105000, Potri.014G038600, Potri.004G068300, Potri.011G141500, Potri.001G290700, Potri.003G171700, Potri.010G050300, Potri.004G092300, Potri.010G248600, Potri.010G020800, Potri.015G093100, Potri.010G092400, Potri.019G129400, Potri.001G346100, Potri.001G271500, Potri.002G228400, Potri.018G131400,
Potri.005G223900, Potri.005G116600, Potri.T010600, Potri.009G020200, Potri.014G155700, Potri.013G120900, Potri.015G026100, Potri.009G065000, Potri.003G132500, Potri.T016900, Potri.003G025100, Potri.004G173800, Potri.001G081500, Potri.005G159400, Potri.007G127300, Potri.018G016800, Potri.007G035000, Potri.007G119600, Potri.001G158500, Potri.001G224000, Potri.006G009600, Potri.T145700, Potri.010G019900, Potri.011G118200, Potri.002G134400,
Potri.012G079400, Potri.006G246100, Potri.011G079500, Potri.015G098700, Potri.013G005300, Potri.012G013300, Potri.001G161900, Potri.002G128600, Potri.007G011600, Potri.002G148400, Potri.001G223700, Potri.006G080100, Potri.T178900, Potri.013G040100, Potri.001G223600, Potri.011G046900, Potri.001G313700, Potri.014G077300, Potri.007G059200, Potri.012G114400, Potri.002G241300, Potri.002G097100, Potri.006G013900, Potri.015G086200, Potri.010G191300,
Potri.016G028200, Potri.017G119600, Potri.003G132100, Potri.001G420200, Potri.010G213600, Potri.001G445500, Potri.005G259600, Potri.014G001400, Potri.010G098900, Potri.015G140400, Potri.009G154800, Potri.012G136700, Potri.003G126600, Potri.001G051800, Potri.014G091500, Potri.009G111200, Potri.016G064000, Potri.018G111000, Potri.001G431600, Potri.003G077400, Potri.001G223800, Potri.012G094000, Potri.006G104900, Potri.001G014800, Potri.016G034300,
Potri.016G032400, Potri.018G063100, Potri.001G086300, Potri.009G050000, Potri.016G004400, Potri.011G038500, Potri.016G074100, Potri.014G015900, Potri.010G193500, Potri.006G051700, Potri.011G094800, Potri.006G270300, Potri.006G029900, Potri.002G179300, Potri.012G012700, Potri.001G400800, Potri.013G021300, Potri.006G005900, Potri.008G176000, Potri.018G139300, Potri.018G030800, Potri.014G037800, Potri.010G131100, Potri.001G241800, Potri.017G069900,
Potri.002G081400, Potri.007G094400, Potri.012G075600, Potri.004G116800, Potri.018G048100, Potri.002G260300, Potri.001G064000, Potri.004G108300, Potri.002G036800, Potri.001G025700, Potri.011G100800, Potri.007G072500, Potri.018G152100, Potri.005G114200, Potri.001G232600, Potri.019G091900, Potri.008G064600, Potri.006G027700, Potri.011G026700, Potri.018G038100, Potri.T119600, Potri.011G095600, Potri.001G232800, Potri.001G124300, Potri.014G167300,
Potri.018G119900, Potri.010G142600, Potri.012G038300, Potri.006G185300, Potri.004G215700, Potri.008G206000, Potri.013G122200, Potri.T123700, Potri.003G144700, Potri.011G144900, Potri.005G081400, Potri.001G364300, Potri.011G035400, Potri.006G200600, Potri.001G329900, Potri.009G001800, Potri.015G002200, Potri.003G214900, Potri.012G005500, Potri.007G042800, Potri.011G044500, Potri.002G083900, Potri.012G078900, Potri.016G077000, Potri.002G168900,
Potri.013G071900, Potri.001G163200, Potri.T144300, Potri.002G072100, Potri.010G089400, Potri.T000100, Potri.018G123200, Potri.018G115800, Potri.006G219800, Potri.018G024000, Potri.005G178700, Potri.011G166100, Potri.002G247400, Potri.001G094800, Potri.014G033800, Potri.019G033000, Potri.016G130400, Potri.016G113700, Potri.005G033900, Potri.002G073600, Potri.006G015300, Potri.002G216600, Potri.010G117200, Potri.008G210400, Potri.009G006400,
Potri.T078100, Potri.013G053800, Potri.017G063200, Potri.013G152500, Potri.017G137300, Potri.002G035400, Potri.007G128300, Potri.006G042300, Potri.010G135300, Potri.006G231200, Potri.002G180400, Potri.008G165400, Potri.014G150500, Potri.008G076300, Potri.010G090000, Potri.001G431500, Potri.007G142000, Potri.011G075900, Potri.002G130900, Potri.012G088900, Potri.004G022400, Potri.018G134400, Potri.016G006600, Potri.008G187400, Potri.007G027400,
Potri.T154000, Potri.007G033700, Potri.014G036800, Potri.010G252800, Potri.002G031400, Potri.004G072200, Potri.015G140100, Potri.T168200, Potri.004G082200, Potri.008G032900, Potri.008G213400, Potri.003G099500, Potri.001G282400, Potri.006G007100, Potri.010G019500, Potri.007G050600, Potri.011G122100, Potri.006G108900, Potri.008G197200, Potri.001G103800, Potri.002G004900, Potri.004G040600, Potri.009G094800, Potri.001G097000, Potri.008G142700,
Potri.010G146400, Potri.004G126100, Potri.018G093400, Potri.018G065500, Potri.001G132000, Potri.007G012400, Potri.002G241200, Potri.016G036300, Potri.002G065800, Potri.019G130600, Potri.002G038500, Potri.014G099100, Potri.T103400, Potri.013G119000, Potri.010G022800, Potri.017G012600, Potri.006G206400, Potri.010G185200, Potri.013G120800, Potri.002G086900, Potri.005G078000, Potri.014G109700, Potri.001G270000, Potri.008G021400, Potri.015G000100,
Potri.018G004900, Potri.013G037100, Potri.001G025800, Potri.017G128100, Potri.014G023300, Potri.006G178600, Potri.019G031900, Potri.005G229200, Potri.006G262800, Potri.013G085900, Potri.013G053900, Potri.003G055300, Potri.017G029400, Potri.001G439500, Potri.010G169500, Potri.005G241900, Potri.006G059500, Potri.013G014300, Potri.004G207800, Potri.017G153100, Potri.008G106300, Potri.001G013400, Potri.T129200, Potri.005G156600, Potri.019G054800,
Potri.013G100100, Potri.012G010000, Potri.004G000400, Potri.019G116500, Potri.003G057500, Potri.017G136400, Potri.011G163200, Potri.012G108700, Potri.008G085200, Potri.017G139800, Potri.019G129300, Potri.013G134600, Potri.011G002100, Potri.014G092800, Potri.010G029600, Potri.005G036200, Potri.019G090000, Potri.019G069400, Potri.001G061300, Potri.013G065700, Potri.018G139600, Potri.018G140100, Potri.001G459700, Potri.009G028900, Potri.014G066200,
Potri.016G137700, Potri.009G094900, Potri.012G064100, Potri.006G016000, Potri.001G111700, Potri.006G239900, Potri.001G029500, Potri.006G199600, Potri.005G172300, Potri.006G168000, Potri.010G037000, Potri.002G084000, Potri.017G017900, Potri.002G145600, Potri.014G060000, Potri.005G258400, Potri.019G130500, Potri.019G090300, Potri.018G024300, Potri.004G190400, Potri.007G017600, Potri.010G002900, Potri.012G014700, Potri.T070000, Potri.002G032100,
Potri.001G377300, Potri.004G022100, Potri.001G269400, Potri.T154700, Potri.011G011300, Potri.006G254900, Potri.004G045400, Potri.T007300, Potri.002G149900, Potri.001G213900, Potri.010G082100, Potri.002G058900, Potri.002G219600, Potri.004G138700, Potri.003G111500, Potri.001G109800, Potri.015G101800, Potri.002G251800, Potri.004G230900, Potri.017G113700, Potri.001G138200, Potri.001G291200, Potri.003G215600, Potri.012G011700, Potri.011G033300,
Potri.001G217100, Potri.002G072600, Potri.001G222800, Potri.001G429400, Potri.004G177100, Potri.002G037200, Potri.001G464400, Potri.001G264900, Potri.010G021800, Potri.013G085800, Potri.008G194300, Potri.011G041700, Potri.006G153200, Potri.010G021500, Potri.001G070000, Potri.015G136000, Potri.001G248900, Potri.001G114400, Potri.004G156800, Potri.001G314700, Potri.T032600, Potri.019G077600, Potri.010G023000, Potri.019G000800, Potri.015G091700,
Potri.010G041200, Potri.012G044000, Potri.014G136800

Regulon: Potri.001G080300 targets
